Organism: Sulfurimonas autotrophica DSM 16294. Proteins placed by automatic annotation (unreviewed entries).

Sub-pathway: D-glycero-alpha-D-manno-heptose 7-phosphate and D-glycero-beta-D-manno-heptose 7-phosphate from sedoheptulose 7-phosphate
Step 1 of 1: D-sedoheptulose-7-phosphate isomerase (EC 5.3.1.28). Genes: gmhA (Saut_1575, E0UV40)
  2 D-sedoheptulose 7-phosphate = D-glycero-alpha-D-manno-heptose 7-phosphate + D-glycero-beta-D-manno-heptose 7-phosphate [RHEA:27489]

Pathway: D-glycero-D-manno-heptose 7-phosphate biosynthesis (carbohydrate biosynthesis) in Sulfurimonas autotrophica DSM 16294.
